One subsystem of Gut microbiome atlas model msp_0081, a genome-scale metabolic model of unclassified Prevotella (metagenomic species pangenome msp_0081): 4 reactions.
The model file names no subsystems; reactions are grouped by the subsystem or pathway that their identifiers have in BiGG, VMH, KEGG or MetaCyc, so a group may be only a fragment of its pathway.

1. octanoyl-[acp]:protein N6-octanoyltransferase, EC 2.3.1.181
   Octanoyl-ACP + Apoprotein -> H+ + ACP + Protein N6-(octanoyl)lysine  (cytosol)

2. protein N6-(octanoyl)lysine:sulfur sulfurtransferase, EC 2.8.1.8
   2 S-Adenosyl-L-methionine + 2 S + Protein N6-(octanoyl)lysine -> 2 L-Methionine + 2 5'-Deoxyadenosine + Protein N6-(lipoyl)lysine  (cytosol)

3. ATP:lipoate adenylyltransferase, EC 2.7.7.63
   ATP + H+ + Lipoate <-> PPi + Lipoyl-AMP  (cytosol)

4. rxn07585, EC 2.7.7.63
   Lipoyl-AMP + Apoprotein -> AMP + H+ + Protein N6-(lipoyl)lysine  (cytosol)

Subsystem: Lipoic acid metabolism